Pathway: Glyoxylate and dicarboxylate metabolism - Corynebacterium freneyi
KEGG pathway cfy00630
Organism: Corynebacterium freneyi (Prokaryotes > Bacteria > Actinomycetota > Corynebacterium)
Genes are placed on KEGG's reference pathway by orthology. The organism may not use every step.
Class: Metabolism > Carbohydrate metabolism

## Glyoxylate cycle (module M00012, complete in this genome)
1) Acetyl-CoA + Oxaloacetate <=> Citrate. Citrate + CoA <=> Acetyl-CoA + H2O + Oxaloacetate (R00351, EC 2.3.3.1, 2.3.3.5). Catalysed by citrate synthase: I6L56_06370; 2-methylcitrate synthase: I6L56_06245.
2) Citrate <=> cis-Aconitate. Citrate <=> cis-Aconitate + H2O (R01325, EC 4.2.1.3). Catalysed by aconitate hydratase: acnA (I6L56_02660).
3) cis-Aconitate <=> Isocitrate. Isocitrate <=> cis-Aconitate + H2O (R01900, EC 4.2.1.3). Catalysed by aconitate hydratase: acnA.
4) Isocitrate => Glyoxylate. Isocitrate <=> Succinate + Glyoxylate (R00479, EC 4.1.3.1). Catalysed by isocitrate/methylisocitrate lyase: aceA (I6L56_09560).
5) Acetyl-CoA + Glyoxylate <=> (S)-Malate. (S)-Malate + CoA <=> Acetyl-CoA + H2O + Glyoxylate (R00472, EC 2.3.3.9). Catalysed by malate synthase: I6L56_09565.
6) (S)-Malate <=> Oxaloacetate. (S)-Malate + NAD+ <=> Oxaloacetate + NADH + H+ (R00342, EC 1.1.1.37). Catalysed by malate dehydrogenase: I6L56_11980.

## Propanoyl-CoA metabolism, propanoyl-CoA => succinyl-CoA (module M00741, complete in this genome)
1) Propanoyl-CoA => (S)-Methylmalonyl-CoA. ATP + Propanoyl-CoA + HCO3- <=> ADP + Orthophosphate + (S)-Methylmalonyl-CoA (R01859, EC 6.4.1.3). Catalysed by acetyl-CoA/propionyl-CoA/long-chain acyl-CoA carboxylase, biotin carboxylase, biotin carboxyl carrier protein: I6L56_06230; propionyl-CoA/long-chain acyl-CoA carboxylase carboxyl transferase subunit: I6L56_06200, I6L56_06205; acyl-CoA carboxylase epsilon subunit: I6L56_06210.
2) (S)-Methylmalonyl-CoA => (R)-Methylmalonyl-CoA. (R)-Methylmalonyl-CoA <=> (S)-Methylmalonyl-CoA (R02765, EC 5.1.99.1). Catalysed by methylmalonyl-CoA/ethylmalonyl-CoA epimerase: mce (I6L56_00575).
3) (R)-Methylmalonyl-CoA <=> Succinyl-CoA (R00833, EC 5.4.99.2). Catalysed by methylmalonyl-CoA mutase: I6L56_02735, scpA (I6L56_02740).

## Further reactions
  Acetyl-CoA => Acetoacetyl-CoA. 2 Acetyl-CoA <=> CoA + Acetoacetyl-CoA (R00238, EC 2.3.1.9). Catalysed by acetyl-CoA C-acetyltransferase: I6L56_06805, I6L56_07855, I6L56_10920.
  (2S)-Ethylmalonyl-CoA <=> (2R)-Ethylmalonyl-CoA (R09979, EC 5.1.99.1). Catalysed by methylmalonyl-CoA/ethylmalonyl-CoA epimerase: mce.
  Hydrogen peroxide => Oxygen. 2 Hydrogen peroxide <=> Oxygen + 2 H2O (R00009, EC 1.11.1.6). Catalysed by catalase: I6L56_08790, I6L56_09255.
  Glycine => L-Serine. 5,10-Methylenetetrahydrofolate + Glycine + H2O <=> Tetrahydrofolate + L-Serine (R00945, EC 2.1.2.1). Catalysed by glycine hydroxymethyltransferase: I6L56_05280.
  Glycine => Ammonia. Glycine + Tetrahydrofolate + NAD+ <=> 5,10-Methylenetetrahydrofolate + Ammonia + CO2 + NADH + H+ (R01221, EC 1.4.1.27). Catalysed by dihydrolipoyl dehydrogenase: lpdA (I6L56_09550); glycine cleavage system T protein (aminomethyltransferase): gcvT (I6L56_06295).
  2-Oxoglutarate + Glyoxylate => 2-Hydroxy-3-oxoadipate. 2-Hydroxy-3-oxoadipate + CO2 <=> 2-Oxoglutarate + Glyoxylate (R00474, EC 2.2.1.5). Catalysed by multifunctional 2-oxoglutarate metabolism enzyme: I6L56_00255.
  L-Glutamate => L-Glutamine. ATP + L-Glutamate + Ammonia <=> ADP + Orthophosphate + L-Glutamine (R00253, EC 6.3.1.2). Catalysed by glutamine synthetase: glnA (I6L56_04265), glnA (I6L56_04280), glnA (I6L56_04395).
  D-Glycerate => 2-Phospho-D-glycerate. D-Glycerate + ATP <=> 2-Phospho-D-glycerate + ADP (R08572, EC 2.7.1.165). Catalysed by glycerate 2-kinase: I6L56_03590.
  Acetate => Acetyl-CoA. ATP + Acetate + CoA <=> AMP + Diphosphate + Acetyl-CoA (R00235, EC 6.2.1.1). Catalysed by acetyl-CoA synthetase: I6L56_07020.
  N-Formylderivatives => Formate. 10-Formyltetrahydrofolate + H2O <=> Formate + Tetrahydrofolate (R00944, EC 3.5.1.10). Catalysed by formyltetrahydrofolate deformylase: purU (I6L56_09615).

## Compounds on the reference map, across all species
Oxygen; CO2; Ammonia; Pyruvate; Acetyl-CoA; L-Glutamate; 2-Oxoglutarate; Hydrogen peroxide; Acetate; Oxaloacetate; Glycine; Succinate; Glyoxylate; Formate; L-Glutamine; L-Serine; Succinyl-CoA; Propanoyl-CoA; Glycerone phosphate; Butanoyl-CoA; (S)-Malate; Citrate; Glycolate; Hydroxypyruvate; 3-Phospho-D-glycerate; Oxalate; D-Glycerate; Glycolaldehyde; Isocitrate; Oxalyl-CoA; Acetoacetyl-CoA; cis-Aconitate; meso-Tartaric acid; 2-Phospho-D-glycerate; (S)-Methylmalonyl-CoA; Formyl-CoA; Crotonoyl-CoA; Pentanoyl-CoA; (R,R)-Tartaric acid; Dihydroxyfumarate; 2-Phosphoglycolate; 4-Hydroxy-2-oxoglutarate; 2-Hydroxy-3-oxopropanoate; D-Ribulose 1,5-bisphosphate; (R)-Methylmalonyl-CoA; Ethylene glycol; Mesaconate; 3-Ethylmalate; 3-Oxalomalate; 3-Propylmalate; Formyl phosphate; 2-Hydroxy-3-oxoadipate; 2-Hydroxy-3-oxosuccinate; trans-2,3-Epoxysuccinate; (R)-3-Hydroxybutanoyl-CoA; L-threo-3-Methylaspartate; L-Malyl-CoA; L-erythro-3-Methylmalyl-CoA; 2-Methylfumaryl-CoA; N-Formylderivatives; (2S)-Ethylmalonyl-CoA; (2S)-Methylsuccinyl-CoA; (2R)-Ethylmalonyl-CoA; D-Ribulose 1-phosphate

## Modules complete in this genome
  Glyoxylate cycle (M00012)
  Propanoyl-CoA metabolism, propanoyl-CoA => succinyl-CoA (M00741)

## Related pathways
  Glycolysis / Gluconeogenesis; Citrate cycle (TCA cycle); Pentose phosphate pathway; Fatty acid degradation; Purine metabolism; Alanine, aspartate and glutamate metabolism; Glycine, serine and threonine metabolism; Pyruvate metabolism; Carbon fixation by Calvin cycle; Vitamin B6 metabolism; Nitrogen metabolism
